A KEGG organism pathway
Organism: Leucobacter sp. HNU (Prokaryotes > Bacteria > Actinomycetota > Leucobacter)
The steps and any description are KEGG's general ones. This genome's genes are matched to them by orthology.
Only part of this genome's gene assignments is listed here.

## Reactions
  (2S,4S)-4-Hydroxy-2,3,4,5-tetrahydrodipicolinate => 2,3,4,5-Tetrahydrodipicolinate. 2,3,4,5-Tetrahydrodipicolinate + NAD+ + H2O <=> (2S,4S)-4-Hydroxy-2,3,4,5-tetrahydrodipicolinate + NADH + H+ (R04198, EC 1.17.1.8). Catalysed by 4-hydroxy-tetrahydrodipicolinate reductase: dapB (AB3K78_08120).
  (2S,4S)-4-Hydroxy-2,3,4,5-tetrahydrodipicolinate => 2,3,4,5-Tetrahydrodipicolinate. 2,3,4,5-Tetrahydrodipicolinate + NADP+ + H2O <=> (2S,4S)-4-Hydroxy-2,3,4,5-tetrahydrodipicolinate + NADPH + H+ (R04199, EC 1.17.1.8). Catalysed by 4-hydroxy-tetrahydrodipicolinate reductase: dapB.

The pathway described above: Monobactam biosynthesis - Leucobacter sp. HNU
KEGG pathway leuc00261
Class: Metabolism > Biosynthesis of other secondary metabolites
